Chorismate biosynthesis in Bifidobacterium goeldii

Class: Metabolic intermediate biosynthesis. Proteins placed by automatic annotation (unreviewed entries).

Sub-pathway: chorismate from D-erythrose 4-phosphate and phosphoenolpyruvate
Step 1 of 7: 3-deoxy-7-phosphoheptulonate synthase (EC 2.5.1.54). Genes: D2E25_1495 (A0A430FJ32), D2E25_1494 (A0A430FJ56)
  D-erythrose 4-phosphate + phosphoenolpyruvate + H2O = 7-phospho-2-dehydro-3-deoxy-D-arabino-heptonate + phosphate [RHEA:14717]
Step 2 of 7: 3-dehydroquinate synthase (EC 4.2.3.4); shikimate kinase (EC 2.7.1.71). Genes: aroK (D2E25_0174, A0A430FMA0)
  7-phospho-2-dehydro-3-deoxy-D-arabino-heptonate = 3-dehydroquinate + phosphate [RHEA:21968]
  shikimate + ATP = 3-phosphoshikimate + ADP + H(+) [RHEA:13121]
Step 3 of 7: 3-dehydroquinate dehydratase (EC 4.2.1.10). Genes: aroQ (D2E25_0173, A0A430FM11)
  3-dehydroquinate = 3-dehydroshikimate + H2O [RHEA:21096]
Step 6 of 7: 3-phosphoshikimate 1-carboxyvinyltransferase (EC 2.5.1.19). Genes: aroA (D2E25_0207, A0A430FMJ3)
  3-phosphoshikimate + phosphoenolpyruvate = 5-O-(1-carboxyvinyl)-3-phosphoshikimate + phosphate [RHEA:21256]
Step 7 of 7: chorismate synthase (EC 4.2.3.5). Genes: aroC (D2E25_0175, A0A430FLU2)
  5-O-(1-carboxyvinyl)-3-phosphoshikimate = chorismate + phosphate [RHEA:21020]
